# beta-Lactam resistance - Yersinia aldovae
KEGG pathway yal01501
Organism: Yersinia aldovae (Prokaryotes > Bacteria > Enterobacteria > Yersinia)
Genes are placed on KEGG's reference pathway by orthology. The organism may not use every step.
Class: Human Diseases > Drug resistance: antimicrobial

The beta-lactam antibiotics are the most widely used group of antibiotics, which exert their effect by interfering with the structural crosslinking of peptidoglycans in bacterial cell walls. Over the past decades, a rapid increase in the number of beta-lactam-resistant clinical isolates is observed. Bacterial resistance to beta-lactam antibiotics can be achieved by any of the following strategies: producing inactivating enzymes called beta-lactamases, altering the beta-lactam targets of penicillin-binding proteins (PBPs), reducing transport of beta-lactams into the periplasmic space via changes in porins, and using the mechanisms for exclusion of beta-lactams by way of efflux pumps. Resistance may result from intrinsic properties of organisms, through gene mutations, and through plasmid- and transposon-specified genes.

Interactions and regulation (reference wiring, genes placed by orthology):
- Key: -> activation, -| inhibition, => induced expression, =| repressed expression, --- binding, -+- dissociation, ..> indirect effect, -/- lost interaction, ... state change.
- AT01_950 [ompF] -> beta-Lactam antibiotics
- beta-Lactam antibiotics -| AT01_2694 [mrcA]; mrdA; ftsI/AT01_3193 [ftsI]; the complex of AT01_1427 [acrB] + acrA + AT01_1954 [tolC]
- beta-Lactam antibiotics -> AT01_1461 [ampG]; oppA3 group (oppA3, mppA, oppB, oppC, AT01_516 [oppD], AT01_515 [oppF]) (indirect effect)
- oppA3 group -> nagZ (indirect effect)
- AT01_1461 [ampG] -> nagZ (indirect effect)
- ompC -> beta-Lactam antibiotics
- ampC -| beta-Lactam antibiotics

Genes:
- AT01_950: gram-negative porin family protein [K09476]
- ompC (AT01_1139): outer membrane protein C [K09475]
- AT01_1461: AmpG-like permease family protein [K08218]
- nagZ (AT01_873): beta-hexosaminidase [K01207; EC 3.2.1.52]
- ampC (AT01_3455): beta-lactamase [K01467; EC 3.5.2.6]
- oppA3 (AT01_519): periplasmic oligopeptide-binding protein [K15580]
- mppA (AT01_345): periplasmic murein peptide-binding protein [K15580]
- oppB (AT01_518): oligopeptide transport system permease protein oppB [K15581]
- oppC (AT01_517): oligopeptide transport system permease protein oppC [K15582]
- AT01_516: hypothetical protein [K15583]
- AT01_515: hypothetical protein [K10823]
- acrA (AT01_1426): acriflavine resistance protein A [K03585]
- AT01_1427: RND transporter, hydrophobe/amphiphile efflux-1 family protein [K18138]
- AT01_1954: type I secretion outer membrane, TolC family protein [K12340]
- AT01_2694: penicillin-binding, 1A family protein [K05366; EC 2.4.99.28, 3.4.16.4]
- mrdA (AT01_3737): penicillin-binding protein 2 [K05515; EC 3.4.16.4]
- AT01_3193: penicillin binding transpeptidase domain protein [K03587; EC 3.4.16.4]
- ftsI (AT01_816): peptidoglycan synthase ftsI [K03587; EC 3.4.16.4]
